MapMan bin: Cytoskeleton organisation > actin and tubulin folding > CCT chaperonin folding complex > subunit eta (CCT7)
Species: Hordeum vulgare
Database: MapMan bin assignment (PLAZA 5.0)
Identifier: 20.3.1.7
Parent bin: Cytoskeleton organisation > actin and tubulin folding > CCT chaperonin folding complex

Genes assigned to this bin (1):
- Horvu_MOREX_6H01G169500
